# Purine metabolism - Celeribacter indicus
KEGG pathway cid00230
Organism: Celeribacter indicus (Prokaryotes > Bacteria > Alphaproteobacteria > Celeribacter)
Genes are placed on KEGG's reference pathway by orthology. The organism may not use every step.
Class: Metabolism > Nucleotide metabolism

## De novo purine biosynthesis, PRPP + glutamine => IMP (module M00048, complete in this genome)
(1) 5-Phospho-alpha-D-ribose 1-diphosphate + L-Glutamine => 5-Phosphoribosylamine. 5-Phosphoribosylamine + Diphosphate + L-Glutamate <=> L-Glutamine + 5-Phospho-alpha-D-ribose 1-diphosphate + H2O (R01072, EC 2.4.2.14). Catalysed by amidophosphoribosyltransferase: P73_3407.
(2) 5-Phosphoribosylamine => 5'-Phosphoribosylglycinamide. ATP + 5-Phosphoribosylamine + Glycine <=> ADP + Orthophosphate + 5'-Phosphoribosylglycinamide (R04144, EC 6.3.4.13). Catalysed by phosphoribosylamine---glycine ligase: P73_3497.
(3) 5'-Phosphoribosylglycinamide => 5'-Phosphoribosyl-N-formylglycinamide. 10-Formyltetrahydrofolate + 5'-Phosphoribosylglycinamide <=> Tetrahydrofolate + 5'-Phosphoribosyl-N-formylglycinamide (R04325, EC 2.1.2.2). Catalysed by phosphoribosylglycinamide formyltransferase 1: P73_2485.
(4) 5'-Phosphoribosyl-N-formylglycinamide => 2-(Formamido)-N1-(5'-phosphoribosyl)acetamidine. ATP + 5'-Phosphoribosyl-N-formylglycinamide + L-Glutamine + H2O <=> ADP + Orthophosphate + 2-(Formamido)-N1-(5'-phosphoribosyl)acetamidine + L-Glutamate (R04463, EC 6.3.5.3). Catalysed by phosphoribosylformylglycinamidine synthase subunit PurS: P73_1736; phosphoribosylformylglycinamidine synthase subunit PurQ / glutaminase: P73_1739; phosphoribosylformylglycinamidine synthase subunit PurL: P73_1573.
(5) 2-(Formamido)-N1-(5'-phosphoribosyl)acetamidine => Aminoimidazole ribotide. ATP + 2-(Formamido)-N1-(5'-phosphoribosyl)acetamidine <=> ADP + Orthophosphate + Aminoimidazole ribotide (R04208, EC 6.3.3.1). Catalysed by phosphoribosylformylglycinamidine cyclo-ligase: P73_2484.
(6) Aminoimidazole ribotide => 5-Carboxyamino-1-(5-phospho-D-ribosyl)imidazole. ATP + Aminoimidazole ribotide + HCO3- <=> ADP + Orthophosphate + 5-Carboxyamino-1-(5-phospho-D-ribosyl)imidazole (R07404, EC 6.3.4.18). Catalysed by 5-(carboxyamino)imidazole ribonucleotide synthase: P73_3629.
(7) 5-Carboxyamino-1-(5-phospho-D-ribosyl)imidazole <=> 1-(5-Phospho-D-ribosyl)-5-amino-4-imidazolecarboxylate (R07405, EC 5.4.99.18). Catalysed by 5-(carboxyamino)imidazole ribonucleotide mutase: purE (P73_3628).
(8) 1-(5-Phospho-D-ribosyl)-5-amino-4-imidazolecarboxylate <=> 1-(5'-Phosphoribosyl)-5-amino-4-(N-succinocarboxamide)-imidazole. ATP + 1-(5-Phospho-D-ribosyl)-5-amino-4-imidazolecarboxylate + L-Aspartate <=> ADP + Orthophosphate + 1-(5'-Phosphoribosyl)-5-amino-4-(N-succinocarboxamide)-imidazole (R04591, EC 6.3.2.6). Catalysed by phosphoribosylaminoimidazole-succinocarboxamide synthase: P73_1735.
(9) 1-(5'-Phosphoribosyl)-5-amino-4-(N-succinocarboxamide)-imidazole <=> 1-(5'-Phosphoribosyl)-5-amino-4-imidazolecarboxamide. 1-(5'-Phosphoribosyl)-5-amino-4-(N-succinocarboxamide)-imidazole <=> Fumarate + 1-(5'-Phosphoribosyl)-5-amino-4-imidazolecarboxamide (R04559, EC 4.3.2.2). Catalysed by adenylosuccinate lyase: P73_1638.
(10) 1-(5'-Phosphoribosyl)-5-amino-4-imidazolecarboxamide => 1-(5'-Phosphoribosyl)-5-formamido-4-imidazolecarboxamide. 10-Formyltetrahydrofolate + 1-(5'-Phosphoribosyl)-5-amino-4-imidazolecarboxamide <=> Tetrahydrofolate + 1-(5'-Phosphoribosyl)-5-formamido-4-imidazolecarboxamide (R04560, EC 2.1.2.3). Catalysed by phosphoribosylaminoimidazolecarboxamide formyltransferase / IMP cyclohydrolase: purH (P73_0445).
(11) 1-(5'-Phosphoribosyl)-5-formamido-4-imidazolecarboxamide <=> IMP. IMP + H2O <=> 1-(5'-Phosphoribosyl)-5-formamido-4-imidazolecarboxamide (R01127, EC 3.5.4.10). Catalysed by phosphoribosylaminoimidazolecarboxamide formyltransferase / IMP cyclohydrolase: purH.

## Adenine ribonucleotide degradation, AMP => Urate (module M00958, complete in this genome)
(1) AMP => IMP. Reaction R00181. No gene is listed for this step.
(2) IMP => Inosine. IMP + H2O <=> Inosine + Orthophosphate (R01126, EC 3.1.3.5). Catalysed by 5'/3'-nucleotidase: P73_3410; 5'-nucleotidase / UDP-sugar diphosphatase: P73_0905.
(3) From the substrate of step 1: AMP => Adenosine. AMP + H2O <=> Adenosine + Orthophosphate (R00183, EC 3.1.3.5). Catalysed by 5'/3'-nucleotidase: P73_3410; 5'-nucleotidase / UDP-sugar diphosphatase: P73_0905.
(4) Adenosine => Inosine. Adenosine + H2O <=> Inosine + Ammonia (R01560, EC 3.5.4.4). Catalysed by adenosine deaminase: P73_0887; purine-nucleoside/S-methyl-5'-thioadenosine phosphorylase / adenosine deaminase: P73_3619.
(5) Inosine <=> Hypoxanthine. Inosine + Orthophosphate <=> Hypoxanthine + alpha-D-Ribose 1-phosphate (R01863, EC 2.4.2.1). Catalysed by purine-nucleoside phosphorylase: deoD (P73_3855); purine-nucleoside/S-methyl-5'-thioadenosine phosphorylase / adenosine deaminase: P73_3619.
(6) Hypoxanthine => Xanthine. Hypoxanthine + NAD+ + H2O <=> Xanthine + NADH + H+ (R01768, EC 1.17.1.4). Catalysed by xanthine dehydrogenase YagR molybdenum-binding subunit: P73_4157; xanthine dehydrogenase YagS FAD-binding subunit: P73_4156; xanthine dehydrogenase small subunit: P73_2404, P73_3805; xanthine dehydrogenase large subunit: P73_2405, P73_3806; xanthine dehydrogenase YagT iron-sulfur-binding subunit: P73_4155.
(7) Xanthine => Urate. Xanthine + NAD+ + H2O <=> Urate + NADH + H+ (R02103, EC 1.17.1.4). Catalysed by xanthine dehydrogenase YagR molybdenum-binding subunit: P73_4157; xanthine dehydrogenase YagS FAD-binding subunit: P73_4156; xanthine dehydrogenase small subunit: P73_2404, P73_3805; xanthine dehydrogenase large subunit: P73_2405, P73_3806; xanthine dehydrogenase YagT iron-sulfur-binding subunit: P73_4155.

## Guanine ribonucleotide biosynthesis, IMP => GDP,GTP (module M00050, complete in this genome)
(1) IMP => Xanthosine 5'-phosphate. IMP + NAD+ + H2O <=> Xanthosine 5'-phosphate + NADH + H+ (R01130, EC 1.1.1.205). Catalysed by IMP dehydrogenase: P73_2196.
(2) Xanthosine 5'-phosphate => GMP. ATP + Xanthosine 5'-phosphate + Ammonia <=> AMP + Diphosphate + GMP (R01230, EC 6.3.5.2). Catalysed by GMP synthase (glutamine-hydrolysing): guaA (P73_2227). Alternatively: ATP + Xanthosine 5'-phosphate + L-Glutamine + H2O <=> AMP + Diphosphate + GMP + L-Glutamate (R01231, EC 6.3.5.2). Catalysed by GMP synthase (glutamine-hydrolysing): guaA.
(3) GMP <=> GDP. ATP + GMP <=> ADP + GDP (R00332, EC 2.7.4.8). Catalysed by guanylate kinase: gmk (P73_2568).
(4) GDP <=> GTP. ATP + GDP <=> ADP + GTP (R00330, EC 2.7.4.6). Catalysed by nucleoside-diphosphate kinase: P73_2651.

## Adenine ribonucleotide biosynthesis, IMP => ADP,ATP (module M00049, complete in this genome)
(1) IMP => N6-(1,2-Dicarboxyethyl)-AMP. GTP + IMP + L-Aspartate <=> GDP + Orthophosphate + N6-(1,2-Dicarboxyethyl)-AMP (R01135, EC 6.3.4.4). Catalysed by adenylosuccinate synthase: P73_3511.
(2) N6-(1,2-Dicarboxyethyl)-AMP => AMP. N6-(1,2-Dicarboxyethyl)-AMP <=> Fumarate + AMP (R01083, EC 4.3.2.2). Catalysed by adenylosuccinate lyase: P73_1638.
(3) AMP <=> ADP. ATP + AMP <=> 2 ADP (R00127, EC 2.7.4.3). Catalysed by adenylate kinase: adk (P73_0674).
(4) ADP <=> ATP. ATP + NDP <=> ADP + Nucleoside triphosphate (R00331, EC 2.7.4.6). Catalysed by nucleoside-diphosphate kinase: P73_2651.

## Deoxyribonucleotide biosynthesis, ADP/GDP/CDP/UDP => dATP/dGTP/dCTP/dUTP (module M00053, complete in this genome)
(1) ADP => dADP. dADP + Thioredoxin disulfide + H2O <=> Thioredoxin + ADP (R02017, EC 1.17.4.1). Catalysed by ribonucleoside-diphosphate reductase alpha chain: P73_2957, P73_3798, P73_1160; ribonucleoside-diphosphate reductase beta chain: nrdF (P73_1161).
(2) dADP <=> dATP. ATP + dADP <=> ADP + dATP (R01137, EC 2.7.4.6). Catalysed by nucleoside-diphosphate kinase: P73_2651.
(3) New starting compound: GDP => dGDP. dGDP + Thioredoxin disulfide + H2O <=> GDP + Thioredoxin (R02019, EC 1.17.4.1). Catalysed by ribonucleoside-diphosphate reductase alpha chain: P73_2957, P73_3798, P73_1160; ribonucleoside-diphosphate reductase beta chain: nrdF.
(4) dGDP <=> dGTP. ATP + dGDP <=> ADP + dGTP (R01857, EC 2.7.4.6). Catalysed by nucleoside-diphosphate kinase: P73_2651.
(5) New starting compound: CDP => dCDP. dCDP + Thioredoxin disulfide + H2O <=> Thioredoxin + CDP (R02024, EC 1.17.4.1). Catalysed by ribonucleoside-diphosphate reductase alpha chain: P73_2957, P73_3798, P73_1160; ribonucleoside-diphosphate reductase beta chain: nrdF.
(6) dCDP => dCTP. ATP + dCDP <=> ADP + dCTP (R02326, EC 2.7.4.6). Catalysed by nucleoside-diphosphate kinase: P73_2651.
(7) New starting compound: UDP => dUDP. dUDP + Thioredoxin disulfide + H2O <=> Thioredoxin + UDP (R02018, EC 1.17.4.1). Catalysed by ribonucleoside-diphosphate reductase alpha chain: P73_2957, P73_3798, P73_1160; ribonucleoside-diphosphate reductase beta chain: nrdF.
(8) dUDP => dUTP. ATP + dUDP <=> ADP + dUTP (R02331, EC 2.7.4.6). Catalysed by nucleoside-diphosphate kinase: P73_2651.

## Guanine ribonucleotide degradation, GMP => Urate (module M00959, complete in this genome)
(1) GMP => Guanosine. GMP + H2O <=> Guanosine + Orthophosphate (R01227, EC 3.1.3.5). Catalysed by 5'/3'-nucleotidase: P73_3410; 5'-nucleotidase / UDP-sugar diphosphatase: P73_0905.
(2) Guanosine <=> Guanine. Guanosine + Orthophosphate <=> Guanine + alpha-D-Ribose 1-phosphate (R02147, EC 2.4.2.1). Catalysed by purine-nucleoside phosphorylase: deoD; purine-nucleoside/S-methyl-5'-thioadenosine phosphorylase / adenosine deaminase: P73_3619.
(3) Guanine => Xanthine. Guanine + H2O <=> Xanthine + Ammonia (R01676, EC 3.5.4.3). Catalysed by guanine deaminase: P73_1528.
(4) Xanthine => Urate. Reaction R02103 (P73_4157, P73_4156, P73_2404, P73_3805, P73_2405, P73_3806, P73_4155), as in step 7 of module M00958.

## Purine degradation, xanthine => urea (module M00546, partly present)
(1) Xanthine => Urate. Reaction R02103 (P73_4157, P73_4156, P73_2404, P73_3805, P73_2405, P73_3806, P73_4155), as in step 7 of module M00958.
(2) Urate => 5-Hydroxyisourate. Urate + NADH + H+ + Oxygen <=> 5-Hydroxyisourate + NAD+ + H2O (R09514, EC 1.14.13.113). Catalysed by FAD-dependent urate hydroxylase: P73_3149.
(3) 5-Hydroxyisourate => 5-Hydroxy-2-oxo-4-ureido-2,5-dihydro-1H-imidazole-5-carboxylate. 5-Hydroxyisourate + H2O <=> 5-Hydroxy-2-oxo-4-ureido-2,5-dihydro-1H-imidazole-5-carboxylate (R06601, EC 3.5.2.17). Catalysed by 5-hydroxyisourate hydrolase: P73_3910.
(4) 5-Hydroxy-2-oxo-4-ureido-2,5-dihydro-1H-imidazole-5-carboxylate => (S)-Allantoin. Reaction R06604. No gene is listed for this step.
(5) (S)-Allantoin <=> Allantoate. (S)-Allantoin + H2O <=> Allantoate (R02425, EC 3.5.2.5). Catalysed by allantoinase: P73_1387; allantoinase: P73_3911.
(6) Allantoate <=> Urea. Reaction R02422. No gene is listed for this step.

## Further reactions
  D-Ribose 5-phosphate => 5-Phospho-alpha-D-ribose 1-diphosphate. ATP + D-Ribose 5-phosphate <=> AMP + 5-Phospho-alpha-D-ribose 1-diphosphate (R01049, EC 2.7.6.1). Catalysed by ribose-phosphate pyrophosphokinase: P73_4646, P73_3644.
  1-(5'-Phosphoribosyl)-5-amino-4-imidazolecarboxamide <=> 5-Amino-4-imidazolecarboxyamide. 1-(5'-Phosphoribosyl)-5-amino-4-imidazolecarboxamide + Diphosphate <=> 5-Amino-4-imidazolecarboxyamide + 5-Phospho-alpha-D-ribose 1-diphosphate (R04378, EC 2.4.2.7). Catalysed by adenine phosphoribosyltransferase: P73_1240.
  AMP => Adenine. AMP + H2O <=> Adenine + D-Ribose 5-phosphate (R00182, EC 3.2.2.4). Catalysed by AMP nucleosidase: P73_0305.
  Adenine => Hypoxanthine. Adenine + H2O <=> Hypoxanthine + Ammonia (R01244, EC 3.5.4.2). Catalysed by adenine deaminase: P73_2886, P73_3129; adenine deaminase: P73_2133.
  Hypoxanthine => IMP. IMP + Diphosphate <=> Hypoxanthine + 5-Phospho-alpha-D-ribose 1-diphosphate (R01132, EC 2.4.2.8). Catalysed by hypoxanthine phosphoribosyltransferase: P73_2236.
  Adenine <=> Deoxyadenosine. Deoxyadenosine + Orthophosphate <=> Adenine + 2-Deoxy-D-ribose 1-phosphate (R02557, EC 2.4.2.1). Catalysed by purine-nucleoside phosphorylase: deoD.
  dAMP <=> dADP. ATP + dAMP <=> ADP + dADP (R01547, EC 2.7.4.3). Catalysed by adenylate kinase: adk.
  dAMP <=> Deoxyadenosine. dAMP + H2O <=> Deoxyadenosine + Orthophosphate (R02088, EC 3.1.3.5, 3.1.3.89). Catalysed by 5'/3'-nucleotidase: P73_3410; 5'-nucleotidase: P73_0150; 5'-nucleotidase / UDP-sugar diphosphatase: P73_0905.
  Deoxyadenosine => Deoxyinosine. Deoxyadenosine + H2O <=> Deoxyinosine + Ammonia (R02556, EC 3.5.4.4). Catalysed by adenosine deaminase: P73_0887.
  Deoxyinosine <=> Hypoxanthine. Deoxyinosine + Orthophosphate <=> Hypoxanthine + 2-Deoxy-D-ribose 1-phosphate (R02748, EC 2.4.2.1). Catalysed by purine-nucleoside phosphorylase: deoD.
  AMP <=> Adenine. AMP + Diphosphate <=> Adenine + 5-Phospho-alpha-D-ribose 1-diphosphate (R00190, EC 2.4.2.7). Catalysed by adenine phosphoribosyltransferase: P73_1240.
  Adenosine <=> Adenine. Adenosine + Orthophosphate <=> Adenine + alpha-D-Ribose 1-phosphate (R01561, EC 2.4.2.1). Catalysed by purine-nucleoside phosphorylase: deoD; purine-nucleoside/S-methyl-5'-thioadenosine phosphorylase / adenosine deaminase: P73_3619.
  Xanthine => Xanthosine 5'-phosphate. Xanthosine 5'-phosphate + Diphosphate <=> Xanthine + 5-Phospho-alpha-D-ribose 1-diphosphate (R02142, EC 2.4.2.22, 2.4.2.8). Catalysed by hypoxanthine phosphoribosyltransferase: P73_2236; xanthine phosphoribosyltransferase: P73_2993.
  Xanthosine 5'-phosphate => Xanthosine. Xanthosine 5'-phosphate + H2O <=> Xanthosine + Orthophosphate (R02719, EC 3.1.3.5). Catalysed by 5'/3'-nucleotidase: P73_3410; 5'-nucleotidase / UDP-sugar diphosphatase: P73_0905.
  Xanthosine <=> Xanthine. Xanthosine + Orthophosphate <=> Xanthine + alpha-D-Ribose 1-phosphate (R02297, EC 2.4.2.1). Catalysed by purine-nucleoside phosphorylase: deoD.
  (S)-Allantoin <=> (R)(-)-Allantoin (R03925, EC 5.1.99.3). Catalysed by allantoin racemase: P73_3945, P73_2385, P73_2323.
  (S)-Ureidoglycine => (S)-Ureidoglycolate. (S)-Ureidoglycine + H2O <=> (S)-Ureidoglycolate + Ammonia (R05554, EC 3.5.3.26). Catalysed by (S)-ureidoglycine aminohydrolase: P73_3912.
  (S)-Ureidoglycolate <=> Urea + Glyoxylate. (S)-Ureidoglycolate <=> Glyoxylate + Urea (R00776, EC 4.3.2.3). Catalysed by ureidoglycolate lyase: P73_3913.
  Urea => HCO3- + Ammonia. Urea + 2 H2O <=> HCO3- + 2 Ammonia (R13420, EC 3.5.1.5). Catalysed by urease subunit alpha: ureC (P73_3393); urease subunit beta: ureB (P73_3395); urease subunit gamma: P73_3396.
  Carbamoyl phosphate => HCO3- + Ammonia. ATP + Ammonia + HCO3- <=> ADP + Carbamoyl phosphate + H2O (R00150, EC 2.7.2.2). Catalysed by carbamate kinase: P73_3733.
  Oxamate => Oxalate + Ammonia. Oxamate + H2O <=> Oxalate + Ammonia (R11617, EC 3.5.1.126). Catalysed by oxamate amidohydrolase: P73_4040.
  ATP => AMP. ATP + H2O <=> AMP + Diphosphate (R00087, EC 3.6.1.9). Catalysed by nucleoside triphosphate diphosphatase: mazG (P73_2490).
  ATP => 3',5'-Cyclic AMP. ATP <=> 3',5'-Cyclic AMP + Diphosphate (R00089, EC 4.6.1.1). Catalysed by adenylate cyclase: P73_3780.
  Guanine => GMP. GMP + Diphosphate <=> Guanine + 5-Phospho-alpha-D-ribose 1-diphosphate (R01229, EC 2.4.2.22, 2.4.2.8). Catalysed by hypoxanthine phosphoribosyltransferase: P73_2236; xanthine phosphoribosyltransferase: P73_2993.
  dGTP => dGMP. dGTP + H2O <=> dGMP + Diphosphate (R01855, EC 3.6.1.-). Catalysed by XTP/dITP diphosphohydrolase: P73_0217.
  dGMP <=> Deoxyguanosine. dGMP + H2O <=> Deoxyguanosine + Orthophosphate (R01968, EC 3.1.3.5, 3.1.3.89). Catalysed by 5'/3'-nucleotidase: P73_3410; 5'-nucleotidase: P73_0150; 5'-nucleotidase / UDP-sugar diphosphatase: P73_0905.
  dGMP <=> dGDP. ATP + dGMP <=> ADP + dGDP (R02090, EC 2.7.4.8). Catalysed by guanylate kinase: gmk.
  N6-Succino-2-amino-2'-deoxyadenylate => dZMP. N6-Succino-2-amino-2'-deoxyadenylate <=> dZMP + Fumarate (R12851, EC 4.3.2.2). Catalysed by adenylosuccinate lyase: P73_1638.
  dZMP => dZDP. dZMP + ATP <=> dZDP + ADP (R12852, EC 2.7.4.8). Catalysed by guanylate kinase: gmk.
  dZDP => dZTP. dZDP + ATP <=> dZTP + ADP (R12853, EC 2.7.4.6). Catalysed by nucleoside-diphosphate kinase: P73_2651.
  Deoxyguanosine <=> Guanine. Deoxyguanosine + Orthophosphate <=> Guanine + 2-Deoxy-D-ribose 1-phosphate (R01969, EC 2.4.2.1). Catalysed by purine-nucleoside phosphorylase: deoD.
  dGTP => Deoxyguanosine. dGTP + H2O <=> Deoxyguanosine + Triphosphate (R01856, EC 3.1.5.1). Catalysed by dGTPase: P73_0872, P73_2690.
  GTP => GMP. GTP + H2O <=> GMP + Diphosphate (R00426, EC 3.6.1.9). Catalysed by nucleoside triphosphate diphosphatase: mazG.
  GTP => Guanosine 3'-diphosphate 5'-triphosphate. ATP + GTP <=> AMP + Guanosine 3'-diphosphate 5'-triphosphate (R00429, EC 2.7.6.5). Catalysed by GTP diphosphokinase / guanosine-3',5'-bis(diphosphate) 3'-diphosphatase: P73_0602.
  Guanosine 3'-diphosphate 5'-triphosphate <=> Guanosine 3',5'-bis(diphosphate). Guanosine 3'-diphosphate 5'-triphosphate + H2O <=> Guanosine 3',5'-bis(diphosphate) + Orthophosphate (R03409, EC 3.6.1.11, 3.6.1.40). Catalysed by exopolyphosphatase / guanosine-5'-triphosphate,3'-diphosphate pyrophosphatase: P73_3361, P73_2535.
  Guanosine 3',5'-bis(diphosphate) <=> GDP. Guanosine 3',5'-bis(diphosphate) + H2O <=> GDP + Diphosphate (R00336, EC 3.1.7.2). Catalysed by GTP diphosphokinase / guanosine-3',5'-bis(diphosphate) 3'-diphosphatase: P73_0602.
  GTP => 3',5'-Cyclic GMP. GTP <=> 3',5'-Cyclic GMP + Diphosphate (R00434, EC 4.6.1.1). Catalysed by adenylate cyclase: P73_3780.
  IDP <=> ITP. ATP + IDP <=> ADP + ITP (R00722, EC 2.7.4.6). Catalysed by nucleoside-diphosphate kinase: P73_2651.
  ITP => IMP. ITP + H2O <=> IMP + Diphosphate (R00720, EC 3.6.1.66). Catalysed by XTP/dITP diphosphohydrolase: P73_0217; nucleoside triphosphate diphosphatase: mazG.
  ADP-ribose => D-Ribose 5-phosphate. ADP-ribose + H2O <=> AMP + D-Ribose 5-phosphate (R01054, EC 3.6.1.13, 3.6.1.-). Catalysed by ADP-ribose diphosphatase: P73_2519.
  alpha-D-Ribose 1-phosphate <=> D-Ribose 5-phosphate (R01057, EC 5.4.2.2, 5.4.2.7). Catalysed by phosphoglucomutase: P73_3062; phosphopentomutase: P73_0886.
  XTP => Xanthosine 5'-phosphate. XTP + H2O <=> Xanthosine 5'-phosphate + Diphosphate (R02720, EC 3.6.1.66). Catalysed by XTP/dITP diphosphohydrolase: P73_0217.
  dIDP <=> dITP. ATP + dIDP <=> ADP + dITP (R03530, EC 2.7.4.6). Catalysed by nucleoside-diphosphate kinase: P73_2651.
  dITP => 2'-Deoxyinosine 5'-phosphate. dITP + H2O <=> 2'-Deoxyinosine 5'-phosphate + Diphosphate (R03531, EC 3.6.1.66). Catalysed by XTP/dITP diphosphohydrolase: P73_0217.
  2',3'-Cyclic AMP => 3'-AMP. 2',3'-Cyclic AMP + H2O <=> 3'-AMP (R03537, EC 3.1.4.16). Catalysed by 2',3'-cyclic-nucleotide 2'-phosphodiesterase / 3'-nucleotidase: cpdB (P73_4209); 2',3'-cyclic-nucleotide 2'-phosphodiesterase: P73_1531.
  3'-AMP => Adenosine. 3'-AMP + H2O <=> Adenosine + Orthophosphate (R01562, EC 3.1.3.6). Catalysed by 2',3'-cyclic-nucleotide 2'-phosphodiesterase / 3'-nucleotidase: cpdB; 5'/3'-nucleotidase: P73_3410.
  2',3'-Cyclic GMP => Guanosine 3'-phosphate. 2',3'-Cyclic GMP + H2O <=> Guanosine 3'-phosphate (R05135, EC 3.1.4.16). Catalysed by 2',3'-cyclic-nucleotide 2'-phosphodiesterase / 3'-nucleotidase: cpdB; 2',3'-cyclic-nucleotide 2'-phosphodiesterase: P73_1531.
  Guanosine 3'-phosphate => Guanosine. Guanosine 3'-phosphate + H2O <=> Guanosine + Orthophosphate (R02148, EC 3.1.3.6). Catalysed by 2',3'-cyclic-nucleotide 2'-phosphodiesterase / 3'-nucleotidase: cpdB; 5'/3'-nucleotidase: P73_3410.
  Sulfate => Adenylyl sulfate. ATP + Sulfate <=> Diphosphate + Adenylyl sulfate (R00529, EC 2.7.7.4). Catalysed by sulfate adenylyltransferase: P73_3623.

## Modules complete in this genome
  De novo purine biosynthesis, PRPP + glutamine => IMP (M00048)
  Adenine ribonucleotide biosynthesis, IMP => ADP,ATP (M00049)
  Guanine ribonucleotide biosynthesis, IMP => GDP,GTP (M00050)
  Deoxyribonucleotide biosynthesis, ADP/GDP/CDP/UDP => dATP/dGTP/dCTP/dUTP (M00053)
  PRPP biosynthesis, ribose-5P => PRPP (M00005)
  Guanine ribonucleotide degradation, GMP => Urate (M00959)
  Adenine ribonucleotide degradation, AMP => Urate (M00958)
